# Protein homeostasis > proteolysis > protease inhibitor activities > Serpin protease inhibitor

Organism: Utricularia gibba
Source: MapMan bin assignment (PLAZA 5.0)

Genes assigned to this bin (2):
- unitig_26.g9821
- unitig_26.g9822

Identifier: 19.4.6.1
Parent bin: Protein homeostasis > proteolysis > protease inhibitor activities
